Organism: Dichanthelium oligosanthes
Source: PlantRegMap
Method: promoter motif matches that lie in conserved elements or pass the FunTFBS conservation filter

Targets with a functional binding site (FunTFBS) (35):
Do021107.1, Do000324.1, Do021112.1, Do027428.1, Do014308.1, Do017402.1, Do016001.1, Do016700.1, Do002506.1, Do027545.1, Do010849.1, Do028384.1, Do026193.1, Do010651.1, Do015610.1, Do022289.1, Do014460.1, Do001769.1, Do016600.1, Do016903.1, Do000371.1, Do018725.1, Do014866.1, Do020077.1, Do022016.1,
Do015032.1, Do006984.1, Do025345.1, Do020749.1, Do013093.1, Do017603.1, Do000593.1, Do001265.1, Do023894.1, Do008461.1

Targets with a motif in a conserved element (72):
Do000033.1 Do000505.1 Do000919.1 Do000942.1 Do001075.1 Do001388.1 Do001493.1 Do001981.1 Do002163.1 Do002582.1 Do002964.1 Do002975.1 Do003100.1 Do003425.1 Do003513.1 Do003571.1 Do003572.1 Do003664.1 Do003681.1 Do003911.1 Do003929.1 Do004741.1 Do004800.1 Do005146.1 Do005598.1
Do005929.1 Do006058.1 Do006090.1 Do006731.1 Do006953.1 Do008095.1 Do008626.1 Do008930.1 Do008942.1 Do009054.1 Do010216.1 Do010244.1 Do010967.1 Do011468.1 Do012038.1 Do012296.1 Do012655.1 Do014524.1 Do014871.1 Do015545.1 Do016648.1 Do016711.1 Do017178.1 Do017265.1 Do017395.1
Do017521.1 Do017565.1 Do017664.1 Do018317.1 Do018650.1 Do019025.1 Do019097.1 Do020094.1 Do020714.1 Do020853.1 Do021704.1 Do022336.1 Do023023.1 Do023413.1 Do023609.1 Do023649.1 Do024785.1 Do028031.1 Do028146.1 Do028148.1 Do028587.1 Do029217.1

Regulon: Do012623.1 targets
